Interleukin-1 family signaling

Organism: Xenopus tropicalis
Source: Reactome R-XTR-446652; GO: cytokine-mediated signaling pathway (GO:0019221)

Inferred computationally, by protein orthology, from the curated human pathway; names of forms and residue numbers follow that pathway's proteins.

Part of: Signaling by Interleukins
Contains the pathways:
- Interleukin-36 pathway
- Interleukin-1 processing
- Interleukin-37 signaling
- Interleukin-38 signaling
- Interleukin-1 signaling
- Interleukin-18 signaling

References, PMID: 19302047, 19022706, 26185894, 18613828

Members (sub-pathways included) (41): 6972, 9704, A0A6I8PSX8, A0A803J6M0, A0A803KFQ9, LOC105946938, casp1, chuk, ctsg, ikbkb, ikbkg, il18rap, il1b, il1r1, il1rap, il1rapl1, lrrc14, map2k6, map3k7, map3k8, mapk8, myd88, n4bp1, nfkb1, nfkbia, nlrc5, nlrx1, rps27a, sigirr, tab1, tab2, tab3, tbk1, tnip2, tollip, traf2, traf6, uba52, ubc, usp14, usp18